# Cortisol synthesis and secretion - Microcebus murinus (gray mouse lemur)
KEGG pathway mmur04927
Organism: Microcebus murinus (gray mouse lemur) (Eukaryotes > Animals > Mammals > Primates)
Projected from a reference pathway through KEGG orthologs, so not all of it need apply to this organism.
Class: Organismal Systems > Endocrine system

[Interactions and regulation (reference wiring, genes placed by orthology)]
* MC2R binds MRAP.
* POMC activates MC2R.
* MC2R activates GNAS/105874520 [GNAS].
* GNAS/105874520 [GNAS] activates ADCY1 group (ADCY1, ADCY2, ADCY3, ADCY4, ADCY5, ADCY6, ADCY7, ADCY8, ADCY9).
* ADCY1 group activates 3',5'-Cyclic AMP.
* 3',5'-Cyclic AMP activates PRKACB/PRKACA.
* PRKACB/PRKACA inhibits KCNK2.
* PRKACB/PRKACA activates NR5A1, NR4A1, SP1, PBX1 and CREB1 group (CREB1, ATF2, ATF4, CREB3L2, CREB3L3, CREB3, CREB3L1, CREB3L4, CREB5, ATF6B).
* NR5A1 induces expression of CYP17A1, STAR and NCEH1.
* KCNK2 indirectly activates CACNA1G/CACNA1H/CACNA1I.
* CREB1 group induces expression of STAR, CYP17A1 and NCEH1.
* PBX1 induces expression of CYP17A1, STAR and NCEH1.
* SP1 induces expression of CYP17A1, STAR and NCEH1.
* NR4A1 induces expression of CYP17A1, STAR and NCEH1.
* AGT activates AGTR1.
* AGTR1 activates GNAQ/GNA11.
* GNAQ/GNA11 activates PLCB1 group (PLCB1, PLCB2, PLCB3, PLCB4).
* GNAQ/GNA11 indirectly inhibits KCNK2.
* PLCB1 group activates D-myo-Inositol 1,4,5-trisphosphate.
* D-myo-Inositol 1,4,5-trisphosphate activates ITPR1/ITPR2/ITPR3.
* NR0B1 inhibits NR5A1.
* Calcium cation inhibits KCNK2.

[Genes]
* HSD3B2 (105869786): 3 beta-hydroxysteroid dehydrogenase/Delta 5-->4-isomerase type 2 isoform X1 [K00070; EC 1.1.1.145, 5.3.3.1]
* CYP11A1 (105862155): cholesterol monooxygenase (side-chain-cleaving) [K00498; EC 1.14.15.6]
* CYP17A1 (105874387): steroid 17alpha-monooxygenase / 17alpha-hydroxyprogesterone deacetylase [K00512; EC 1.14.14.19, 1.14.14.32]
* CYP21A2 (105858145): steroid 21-monooxygenase [K00513; EC 1.14.14.16]
* AGTR1 (105881238): type-1 angiotensin II receptor [K04166]
* MC2R (105861032): adrenocorticotropic hormone receptor [K04200]
* PRKACB (105861780): cAMP-dependent protein kinase catalytic subunit beta isoform X2 [K04345; EC 2.7.11.11]
* PRKACA (105867963): cAMP-dependent protein kinase catalytic subunit alpha isoform X1 [K04345; EC 2.7.11.11]
* ATF4 (105858535): cyclic AMP-dependent transcription factor ATF-4 [K04374]
* ATF2 (105865052): LOW QUALITY PROTEIN: cyclic AMP-dependent transcription factor ATF-2 [K04450]
* NR4A1 (105870310): nuclear receptor subfamily 4 group A member 1 [K04465]
* GNAS (105874518): guanine nucleotide-binding protein G(s) subunit alpha [K04632]
* 105874520: guanine nucleotide-binding protein G(s) subunit alpha [K04632]
* GNAQ (105868697): guanine nucleotide-binding protein G(q) subunit alpha [K04634]
* GNA11 (105873966): guanine nucleotide-binding protein subunit alpha-11 [K04635]
* SP1 (105870777): transcription factor Sp1 [K04684]
* CACNA1C (105861596): voltage-dependent L-type calcium channel subunit alpha-1C isoform X1 [K04850]
* CACNA1D (105875072): voltage-dependent L-type calcium channel subunit alpha-1D isoform X1 [K04851]
* CACNA1F (105856433): voltage-dependent L-type calcium channel subunit alpha-1F isoform X1 [K04853]
* CACNA1G (105885120): voltage-dependent T-type calcium channel subunit alpha-1G isoform X1 [K04854]
* CACNA1H (105859583): voltage-dependent T-type calcium channel subunit alpha-1H isoform X1 [K04855]
* CACNA1I (105858532): voltage-dependent calcium channel T type alpha-1I [K04856]
* CACNA1S (105859992): LOW QUALITY PROTEIN: voltage-dependent L-type calcium channel subunit alpha-1S [K04857]
* KCNA4 (105867792): potassium voltage-gated channel subfamily A member 4 [K04877]
* KCNK2 (105880580): potassium channel subfamily K member 2 isoform X1 [K04913]
* KCNK3 (105884378): potassium channel subfamily K member 3 isoform X1 [K04914]
* ITPR1 (105869384): LOW QUALITY PROTEIN: inositol 1,4,5-trisphosphate receptor type 1 [K04958]
* ITPR2 (105857276): inositol 1,4,5-trisphosphate receptor type 2 isoform X1 [K04959]
* ITPR3 (105861402): inositol 1,4,5-trisphosphate receptor type 3 [K04960]
* POMC (105884309): pro-opiomelanocortin [K05228]
* PLCB1 (105861219): 1-phosphatidylinositol 4,5-bisphosphate phosphodiesterase beta-1 [K05858; EC 3.1.4.11]
* PLCB2 (105872433): 1-phosphatidylinositol 4,5-bisphosphate phosphodiesterase beta-2 isoform X1 [K05858; EC 3.1.4.11]
* PLCB3 (105878468): 1-phosphatidylinositol 4,5-bisphosphate phosphodiesterase beta-3 [K05858; EC 3.1.4.11]
* PLCB4 (105880040): 1-phosphatidylinositol 4,5-bisphosphate phosphodiesterase beta-4 [K05858; EC 3.1.4.11]
* CREB1 (105864304): cyclic AMP-responsive element-binding protein 1 isoform X1 [K05870]
* ADCY1 (105870668): LOW QUALITY PROTEIN: adenylate cyclase type 1 [K08041; EC 4.6.1.1]
* ADCY2 (105859934): adenylate cyclase type 2 [K08042; EC 4.6.1.1]
* ADCY3 (105884349): adenylate cyclase type 3 [K08043; EC 4.6.1.1]
* ADCY4 (105866617): adenylate cyclase type 4 isoform X1 [K08044; EC 4.6.1.1]
* ADCY5 (105879870): LOW QUALITY PROTEIN: adenylate cyclase type 5 [K08045; EC 4.6.1.1]
* ADCY6 (105867497): adenylate cyclase type 6 isoform X1 [K08046; EC 4.6.1.1]
* ADCY7 (105884745): adenylate cyclase type 7 isoform X1 [K08047; EC 4.6.1.1]
* ADCY8 (105882731): adenylate cyclase type 8 isoform X1 [K08048; EC 4.6.1.1]
* ADCY9 (105859653): adenylate cyclase type 9 isoform X2 [K08049; EC 4.6.1.1]
* NR5A1 (105875180): steroidogenic factor 1 [K08560]
* NR0B1 (105867095): nuclear receptor subfamily 0 group B member 1 [K08562]
* CREB5 (105855129): cyclic AMP-responsive element-binding protein 5 [K09047]
* CREB3L2 (105859108): cyclic AMP-responsive element-binding protein 3-like protein 2 [K09048]
* CREB3L3 (105873936): cyclic AMP-responsive element-binding protein 3-like protein 3 isoform X1 [K09048]
* CREB3 (105874305): cyclic AMP-responsive element-binding protein 3 [K09048]
* CREB3L1 (105885209): cyclic AMP-responsive element-binding protein 3-like protein 1 isoform X1 [K09048]
* CREB3L4 (105885942): cyclic AMP-responsive element-binding protein 3-like protein 4 [K09048]
* ATF6B (105858143): cyclic AMP-dependent transcription factor ATF-6 beta isoform X1 [K09049]
* PBX1 (105868051): pre-B-cell leukemia transcription factor 1 isoform X2 [K09355]
* AGT (105856439): angiotensinogen [K09821]
* LDLR (105885441): LOW QUALITY PROTEIN: low-density lipoprotein receptor [K12473]
* SCARB1 (105880850): scavenger receptor class B member 1 isoform X1 [K13885]
* NCEH1 (105855431): neutral cholesterol ester hydrolase 1 isoform X2 [K14349; EC 3.1.1.-]
* ORAI1 (105880911): calcium release-activated calcium channel protein 1 [K16056]
* STAR (105870391): steroidogenic acute regulatory protein, mitochondrial [K16931]
* PDE8B (105856524): high affinity cAMP-specific and IBMX-insensitive 3',5'-cyclic phosphodiesterase 8B isoform X1 [K18437; EC 3.1.4.53]
* PDE8A (105870579): high affinity cAMP-specific and IBMX-insensitive 3',5'-cyclic phosphodiesterase 8A isoform X1 [K18437; EC 3.1.4.53]
* MRAP (105880116): LOW QUALITY PROTEIN: melanocortin-2 receptor accessory protein [K22398]
